Pathway: alpha-Linolenic acid metabolism - Haloarcula hispanica N601
KEGG pathway hhn00592
Organism: Haloarcula hispanica N601 (Prokaryotes > Archaea > Methanobacteriota > Haloarcula)
Derived from the reference map by orthology, which does not show that the pathway is active here.
Class: Metabolism > Lipid metabolism

[Reactions]
* 3-Oxo-OPC8-CoA => OPC6-CoA. OPC6-CoA + Acetyl-CoA <=> CoA + 3-Oxo-OPC8-CoA (R07891, EC 2.3.1.16). Catalysed by acetyl-CoA acyltransferase: HISP_00555, HISP_16995.
* 3-Oxo-OPC6-CoA => OPC4-CoA. OPC4-CoA + Acetyl-CoA <=> CoA + 3-Oxo-OPC6-CoA (R07895, EC 2.3.1.16). Catalysed by acetyl-CoA acyltransferase: HISP_00555, HISP_16995.
* 3-Oxo-OPC4-CoA => (+)-7-Isojasmonic acid CoA. (+)-7-Isojasmonic acid CoA + Acetyl-CoA <=> CoA + 3-Oxo-OPC4-CoA (R07899, EC 2.3.1.16). Catalysed by acetyl-CoA acyltransferase: HISP_00555, HISP_16995.
